A KEGG organism pathway
Organism: Wujia chipingensis (Prokaryotes > Bacteria > Clostridia > Wujia)
Derived from the reference map by orthology, which does not show that the pathway is active here.

[Reactions]
- L-Tyrosine => L-Tyrosyl-tRNA(Tyr). ATP + L-Tyrosine + tRNA(Tyr) <=> AMP + Diphosphate + L-Tyrosyl-tRNA(Tyr) (R02918, EC 6.1.1.1). Catalysed by tyrosyl-tRNA synthetase: H9Q76_08545.
- L-Alanine => L-Alanyl-tRNA. ATP + L-Alanine + tRNA(Ala) <=> AMP + Diphosphate + L-Alanyl-tRNA (R03038, EC 6.1.1.7). Catalysed by alanyl-tRNA synthetase: alaS (H9Q76_06560).
- L-Arginine => L-Arginyl-tRNA(Arg). ATP + L-Arginine + tRNA(Arg) <=> AMP + Diphosphate + L-Arginyl-tRNA(Arg) (R03646, EC 6.1.1.19). Catalysed by arginyl-tRNA synthetase: H9Q76_00315.
- L-Asparaginyl-tRNA(Asn) => L-Aspartyl-tRNA(Asn). L-Asparaginyl-tRNA(Asn) + L-Glutamate + Orthophosphate + ADP <=> L-Aspartyl-tRNA(Asn) + L-Glutamine + ATP + H2O (R04212, EC 6.3.5.6). Catalysed by aspartyl-tRNA(Asn)/glutamyl-tRNA(Gln) amidotransferase subunit A: gatA (H9Q76_10650); aspartyl-tRNA(Asn)/glutamyl-tRNA(Gln) amidotransferase subunit B: gatB (H9Q76_10645); aspartyl-tRNA(Asn)/glutamyl-tRNA(Gln) amidotransferase subunit C: gatC (H9Q76_10655).
- L-Cysteine => L-Cysteinyl-tRNA(Cys). ATP + L-Cysteine + tRNA(Cys) <=> AMP + Diphosphate + L-Cysteinyl-tRNA(Cys) (R03650, EC 6.1.1.16). Catalysed by cysteinyl-tRNA synthetase: H9Q76_05500.
- L-Glutamine => Glutaminyl-tRNA. ATP + L-Glutamine + tRNA(Gln) <=> AMP + Diphosphate + Glutaminyl-tRNA (R03652, EC 6.1.1.18). Catalysed by glutaminyl-tRNA synthetase: H9Q76_05535.
- Glutaminyl-tRNA => L-Glutamyl-tRNA(Gln). Glutaminyl-tRNA + L-Glutamate + Orthophosphate + ADP <=> L-Glutamyl-tRNA(Gln) + L-Glutamine + ATP + H2O (R03905, EC 6.3.5.7). Catalysed by aspartyl-tRNA(Asn)/glutamyl-tRNA(Gln) amidotransferase subunit A: gatA; aspartyl-tRNA(Asn)/glutamyl-tRNA(Gln) amidotransferase subunit B: gatB; aspartyl-tRNA(Asn)/glutamyl-tRNA(Gln) amidotransferase subunit C: gatC; glutamyl-tRNA(Gln) amidotransferase subunit D: H9Q76_12965.
- Glycine => Glycyl-tRNA(Gly). ATP + Glycine + tRNA(Gly) <=> AMP + Diphosphate + Glycyl-tRNA(Gly) (R03654, EC 6.1.1.14). Catalysed by glycyl-tRNA synthetase: H9Q76_07900.
- L-Histidine => L-Histidyl-tRNA(His). ATP + L-Histidine + tRNA(His) <=> AMP + Diphosphate + L-Histidyl-tRNA(His) (R03655, EC 6.1.1.21). Catalysed by histidyl-tRNA synthetase: hisS (H9Q76_01615).
- L-Isoleucine => L-Isoleucyl-tRNA(Ile). ATP + L-Isoleucine + tRNA(Ile) <=> AMP + Diphosphate + L-Isoleucyl-tRNA(Ile) (R03656, EC 6.1.1.5). Catalysed by isoleucyl-tRNA synthetase: H9Q76_00580.
- L-Leucine => L-Leucyl-tRNA. ATP + L-Leucine + tRNA(Leu) <=> AMP + Diphosphate + L-Leucyl-tRNA (R03657, EC 6.1.1.4). Catalysed by leucyl-tRNA synthetase: H9Q76_11685.
- L-Lysine => L-Lysyl-tRNA. ATP + L-Lysine + tRNA(Lys) <=> AMP + Diphosphate + L-Lysyl-tRNA (R03658, EC 6.1.1.6). Catalysed by lysyl-tRNA synthetase, class II: lysS (H9Q76_11540).
- L-Methionine => L-Methionyl-tRNA. ATP + L-Methionine + tRNA(Met) <=> AMP + Diphosphate + L-Methionyl-tRNA (R03659, EC 6.1.1.10). Catalysed by methionyl-tRNA synthetase: metG (H9Q76_00765).
- L-Methionyl-tRNA + 10-Formyltetrahydrofolate <=> Tetrahydrofolate + N-Formylmethionyl-tRNA (R03940, EC 2.1.2.9). Catalysed by methionyl-tRNA formyltransferase: H9Q76_08810.
- L-Phenylalanine => L-Phenylalanyl-tRNA(Phe). ATP + L-Phenylalanine + tRNA(Phe) <=> AMP + Diphosphate + L-Phenylalanyl-tRNA(Phe) (R03660, EC 6.1.1.20). Catalysed by phenylalanyl-tRNA synthetase alpha chain: pheS (H9Q76_11645); phenylalanyl-tRNA synthetase beta chain: H9Q76_11640.
- L-Proline => L-Prolyl-tRNA(Pro). ATP + L-Proline + tRNA(Pro) <=> AMP + Diphosphate + L-Prolyl-tRNA(Pro) (R03661, EC 6.1.1.15). Catalysed by prolyl-tRNA synthetase: H9Q76_13285.
- L-Serine => L-Seryl-tRNA(Ser). ATP + L-Serine + tRNA(Ser) <=> AMP + Diphosphate + L-Seryl-tRNA(Ser) (R03662, EC 6.1.1.11). Catalysed by seryl-tRNA synthetase: serS (H9Q76_00335).
- L-Threonine => L-Threonyl-tRNA(Thr). ATP + L-Threonine + tRNA(Thr) <=> AMP + Diphosphate + L-Threonyl-tRNA(Thr) (R03663, EC 6.1.1.3). Catalysed by threonyl-tRNA synthetase: thrS (H9Q76_09455).
- L-Tryptophan => L-Tryptophanyl-tRNA(Trp). ATP + L-Tryptophan + tRNA(Trp) <=> AMP + Diphosphate + L-Tryptophanyl-tRNA(Trp) (R03664, EC 6.1.1.2). Catalysed by tryptophanyl-tRNA synthetase: trpS (H9Q76_13190).
- L-Valine => L-Valyl-tRNA(Val). ATP + L-Valine + tRNA(Val) <=> AMP + Diphosphate + L-Valyl-tRNA(Val) (R03665, EC 6.1.1.9). Catalysed by valyl-tRNA synthetase: H9Q76_13220.
- L-Aspartate => L-Aspartyl-tRNA(Asp). tRNA(Asp) + L-Aspartate + ATP <=> L-Aspartyl-tRNA(Asp) + Diphosphate + AMP (R05577, EC 6.1.1.12). Catalysed by aspartyl-tRNA synthetase: aspS (H9Q76_01620), aspS (H9Q76_10660).
- L-Glutamate => L-Glutamyl-tRNA(Glu). tRNA(Glu) + L-Glutamate + ATP <=> L-Glutamyl-tRNA(Glu) + Diphosphate + AMP (R05578, EC 6.1.1.17). Catalysed by glutamyl-tRNA synthetase: H9Q76_03135.
- L-Serine => L-Seryl-tRNA(Sec). ATP + L-Serine + tRNA(Sec) <=> AMP + Diphosphate + L-Seryl-tRNA(Sec) (R08218, EC 6.1.1.11). Catalysed by seryl-tRNA synthetase: serS.

[Other genes on the map]
- H9Q76_01775: tRNA-Ala [K14218]
- H9Q76_02530: tRNA-Ala [K14218]
- H9Q76_00350: tRNA-Arg [K14219]
- H9Q76_05095: tRNA-Arg [K14219]
- H9Q76_01805: tRNA-Asp [K14221]
- H9Q76_03475: tRNA-Asp [K14221]
- H9Q76_05085: tRNA-Gln [K14223]
- H9Q76_02370: tRNA-Gln [K14223]
- H9Q76_01790: tRNA-Glu [K14224]
- H9Q76_04805: tRNA-Glu [K14224]
- H9Q76_09710: tRNA-Gly [K14225]
- H9Q76_08340: tRNA-Gly [K14225]
- H9Q76_08345: tRNA-Gly [K14225]
- H9Q76_05100: tRNA-Gly [K14225]
- H9Q76_05090: tRNA-His [K14226]
- H9Q76_01770: tRNA-Ile [K14227]
- H9Q76_02525: tRNA-Ile [K14227]
- H9Q76_11735: tRNA-Leu [K14228]
- H9Q76_08560: tRNA-Leu [K14228]
- H9Q76_01810: tRNA-Leu [K14228]
- H9Q76_05080: tRNA-Lys [K14229]
- H9Q76_03495: tRNA-Met [K14230]
- H9Q76_01800: tRNA-Ile [K14230]
- H9Q76_05120: tRNA-Met [K14230]
- H9Q76_03500: tRNA-Phe [K14231]
- H9Q76_02430: tRNA-Pro [K14232]
- H9Q76_05105: tRNA-Pro [K14232]
- H9Q76_00470: tRNA-Ser [K14233]
- H9Q76_01755: tRNA-Ser [K14233]
- H9Q76_01750: tRNA-Ser [K14233]
- H9Q76_01795: tRNA-Thr [K14234]
- H9Q76_03485: tRNA-Thr [K14234]
- H9Q76_02710: tRNA-Trp [K14235]
- H9Q76_03480: tRNA-Val [K14237]
- H9Q76_05115: tRNA-Val [K14237]

The pathway described above: Aminoacyl-tRNA biosynthesis - Wujia chipingensis
KEGG pathway wcp00970
Class: Genetic Information Processing > Translation
